# Lysine degradation - Haloterrigena salifodinae
KEGG pathway hsal00310
Organism: Haloterrigena salifodinae (Prokaryotes > Archaea > Methanobacteriota > Haloterrigena)
Genes are placed on KEGG's reference pathway by orthology. The organism may not use every step.
Class: Metabolism > Amino acid metabolism

Reactions
- 5-Oxopentanoate <=> Glutarate. 5-Oxopentanoate + NAD+ + H2O <=> Glutarate + NADH + H+ (R02401, EC 1.2.1.20). Catalysed by succinate-semialdehyde dehydrogenase / glutarate-semialdehyde dehydrogenase: JMJ58_02875.
- Glutaryl-CoA => Crotonoyl-CoA. Glutaryl-CoA + Electron-transferring flavoprotein <=> Crotonoyl-CoA + Reduced electron-transferring flavoprotein + CO2 (R02488, EC 1.3.8.6). Catalysed by glutaryl-CoA dehydrogenase: JMJ58_06625.
- Acetoacetyl-CoA => Acetyl-CoA. 2 Acetyl-CoA <=> CoA + Acetoacetyl-CoA (R00238, EC 2.3.1.9). Catalysed by acetyl-CoA C-acetyltransferase: JMJ58_00015, JMJ58_02410, JMJ58_04475, JMJ58_15280, JMJ58_17670, JMJ58_19750, JMJ58_22090.
- Enzyme N6-(dihydrolipoyl)lysine => Enzyme N6-(lipoyl)lysine. Enzyme N6-(dihydrolipoyl)lysine + NAD+ <=> Enzyme N6-(lipoyl)lysine + NADH + H+ (R07618, EC 1.8.1.4). Catalysed by dihydrolipoyl dehydrogenase: lpdA (JMJ58_10360).
- 4-Trimethylammoniobutanal => 4-Trimethylammoniobutanoate. 4-Trimethylammoniobutanal + NAD+ + H2O <=> 4-Trimethylammoniobutanoate + NADH + H+ (R03283, EC 1.2.1.3). Catalysed by aldehyde dehydrogenase (NAD+): JMJ58_02655, JMJ58_06495, JMJ58_06645, JMJ58_07395, JMJ58_12745, JMJ58_21465, JMJ58_23910.
